Protein translocation > plasmodesmata intercellular trafficking > regulatory protein (SIEL)
Tarenaya hassleriana, MapMan bin assignment (PLAZA 5.0)

Identifier: 23.6.1
Parent bin: Protein translocation > plasmodesmata intercellular trafficking

Genes assigned to this bin (1):
- THA.LOC104823304
